Peptidyl-diphthamide biosynthesis in Mohoua ochrocephala

Class: Protein modification. Proteins placed by automatic annotation (unreviewed entries).

Member: 2-(3-amino-3-carboxypropyl)histidine synthase (EC 2.5.1.108). Genes: Dph1 (MOHOCH_R07810, A0A7K7X2C0)
  L-histidyl-[translation elongation factor 2] + S-adenosyl-L-methionine = 2-[(3S)-amino-3-carboxypropyl]-L-histidyl-[translation elongation factor 2] + S-methyl-5'-thioadenosine + H(+) [RHEA:36783]
Member: diphthine methyl ester synthase (EC 2.1.1.314). Genes: Dph5 (MOHOCH_R09275, A0A7K7X5Y8)
  2-[(3S)-amino-3-carboxypropyl]-L-histidyl-[translation elongation factor 2] + 4 S-adenosyl-L-methionine = diphthine methyl ester-[translation elongation factor 2] + 4 S-adenosyl-L-homocysteine + 3 H(+) [RHEA:42652]
Other members. Genes: Dph2 (MOHOCH_R00499, A0A7K7XIN9)
